Organism: Tripterygium wilfordii
Source: MapMan bin assignment (PLAZA 5.0)

Genes assigned to this bin (5):
TWI14G0199, TWI14G0715, TWI23G1288, TWI39G0553, TWI56G1438

MapMan bin: RNA processing > pre-mRNA splicing > spliceosome-associated non-snRNP factor activities > splicing factor (SR30/34)
Identifier: 16.2.6.1
Parent bin: RNA processing > pre-mRNA splicing > spliceosome-associated non-snRNP factor activities
